Regulon: Sevir.3G150900 targets
Species: Setaria viridis
Database: PlantRegMap
Method: promoter scan with the factor's binding motif, no further support

Genes with the motif in their promoter (714):
Sevir.8G004000 Sevir.1G351100 Sevir.6G041700 Sevir.5G425100 Sevir.9G553200 Sevir.8G014900 Sevir.8G261300 Sevir.2G281000 Sevir.9G169200 Sevir.5G122800 Sevir.9G182300 Sevir.2G393900 Sevir.3G421200 Sevir.7G245700 Sevir.8G063500 Sevir.2G069100 Sevir.7G317100 Sevir.8G232200 Sevir.9G155100 Sevir.3G350600 Sevir.1G157000 Sevir.3G385400 Sevir.4G203000 Sevir.9G358500 Sevir.7G234100
Sevir.6G155200 Sevir.6G120100 Sevir.8G010800 Sevir.5G260300 Sevir.9G493000 Sevir.7G254400 Sevir.4G243600 Sevir.1G060700 Sevir.2G258500 Sevir.5G200300 Sevir.2G391800 Sevir.9G198200 Sevir.5G102600 Sevir.5G468800 Sevir.9G058800 Sevir.4G279600 Sevir.5G026800 Sevir.6G170700 Sevir.2G294900 Sevir.8G174700 Sevir.6G056100 Sevir.1G134900 Sevir.5G078500 Sevir.5G047200 Sevir.9G451000
Sevir.3G219700 Sevir.6G223300 Sevir.5G090000 Sevir.2G169700 Sevir.1G307300 Sevir.2G429900 Sevir.6G018700 Sevir.9G037000 Sevir.4G038400 Sevir.7G235200 Sevir.5G031900 Sevir.2G016300 Sevir.3G159800 Sevir.2G015300 Sevir.2G404300 Sevir.9G268100 Sevir.5G367800 Sevir.1G021600 Sevir.8G059900 Sevir.9G453000 Sevir.7G200900 Sevir.2G379900 Sevir.3G138100 Sevir.4G091200 Sevir.7G183700
Sevir.6G181600 Sevir.9G195800 Sevir.2G259200 Sevir.J004700 Sevir.1G021900 Sevir.9G553100 Sevir.1G224700 Sevir.4G023000 Sevir.9G136600 Sevir.1G379300 Sevir.4G020700 Sevir.2G165800 Sevir.2G421100 Sevir.9G410700 Sevir.8G182800 Sevir.8G132600 Sevir.3G024500 Sevir.7G269200 Sevir.9G578400 Sevir.5G005200 Sevir.2G255400 Sevir.9G434300 Sevir.4G070500 Sevir.1G303500 Sevir.6G232800
Sevir.5G221200 Sevir.2G003200 Sevir.7G203900 Sevir.9G516200 Sevir.2G219900 Sevir.9G397200 Sevir.4G111000 Sevir.8G092900 Sevir.9G067500 Sevir.9G441900 Sevir.9G370700 Sevir.2G028700 Sevir.9G159400 Sevir.5G243100 Sevir.5G418600 Sevir.1G106700 Sevir.2G333100 Sevir.8G260000 Sevir.7G223800 Sevir.3G321200 Sevir.1G281200 Sevir.9G035100 Sevir.6G243900 Sevir.8G197400 Sevir.5G201800
Sevir.2G242800 Sevir.5G196400 Sevir.2G084100 Sevir.1G154700 Sevir.3G165700 Sevir.9G404100 Sevir.3G085100 Sevir.4G040900 Sevir.9G333800 Sevir.7G240800 Sevir.5G213200 Sevir.5G153200 Sevir.9G559300 Sevir.8G159500 Sevir.9G128600 Sevir.5G354600 Sevir.1G367100 Sevir.3G278000 Sevir.9G362400 Sevir.7G054500 Sevir.8G085200 Sevir.7G026400 Sevir.2G223500 Sevir.5G223900 Sevir.2G197100
Sevir.9G223900 Sevir.1G045800 Sevir.3G098200 Sevir.6G027300 Sevir.9G009800 Sevir.9G278900 Sevir.2G220000 Sevir.2G061600 Sevir.3G080700 Sevir.2G196400 Sevir.2G024200 Sevir.2G348100 Sevir.1G121400 Sevir.4G239900 Sevir.7G223500 Sevir.2G265800 Sevir.1G165000 Sevir.5G328300 Sevir.4G137900 Sevir.9G226700 Sevir.3G397500 Sevir.4G235300 Sevir.1G379200 Sevir.4G110800 Sevir.1G097800
Sevir.4G094800 Sevir.4G003300 Sevir.2G244000 Sevir.1G027600 Sevir.2G151900 Sevir.9G075200 Sevir.2G332600 Sevir.7G093800 Sevir.6G202900 Sevir.6G146500 Sevir.5G224100 Sevir.9G221400 Sevir.2G214000 Sevir.2G104700 Sevir.4G213200 Sevir.2G066900 Sevir.3G417900 Sevir.6G048500 Sevir.4G043100 Sevir.4G294700 Sevir.3G408400 Sevir.2G132500 Sevir.7G094700 Sevir.2G455300 Sevir.4G235400
Sevir.5G110900 Sevir.4G032200 Sevir.7G266700 Sevir.7G030800 Sevir.5G053200 Sevir.9G241100 Sevir.2G063200 Sevir.2G325200 Sevir.8G149900 Sevir.4G238100 Sevir.9G414100 Sevir.6G064900 Sevir.6G248900 Sevir.2G375600 Sevir.2G099400 Sevir.1G353200 Sevir.1G281300 Sevir.4G247300 Sevir.5G279600 Sevir.8G099000 Sevir.8G049400 Sevir.3G024400 Sevir.4G153100 Sevir.9G102600 Sevir.8G022200
Sevir.9G533000 Sevir.6G193500 Sevir.7G249700 Sevir.8G072200 Sevir.5G389800 Sevir.5G069800 Sevir.5G106800 Sevir.3G192100 Sevir.2G422400 Sevir.4G082100 Sevir.4G196000 Sevir.7G086100 Sevir.5G336700 Sevir.3G282400 Sevir.1G032300 Sevir.8G017700 Sevir.2G044800 Sevir.1G202100 Sevir.9G061300 Sevir.9G530500 Sevir.7G324600 Sevir.5G366300 Sevir.5G018900 Sevir.3G426600 Sevir.2G128900
Sevir.3G062100 Sevir.5G462300 Sevir.9G522200 Sevir.3G205500 Sevir.4G037400 Sevir.2G003700 Sevir.8G170600 Sevir.9G483500 Sevir.9G481900 Sevir.2G411200 Sevir.8G051300 Sevir.J012800 Sevir.1G217900 Sevir.7G191500 Sevir.5G314800 Sevir.7G319900 Sevir.6G083100 Sevir.5G310000 Sevir.2G286700 Sevir.2G171700 Sevir.3G169100 Sevir.2G144500 Sevir.8G054900 Sevir.7G277900 Sevir.9G503500
Sevir.2G315400 Sevir.9G526900 Sevir.6G017800 Sevir.3G419700 Sevir.9G363300 Sevir.7G253600 Sevir.6G064500 Sevir.5G284500 Sevir.2G455200 Sevir.5G197400 Sevir.1G174900 Sevir.2G162200 Sevir.9G570600 Sevir.2G191000 Sevir.3G157400 Sevir.4G157600 Sevir.4G000300 Sevir.6G047000 Sevir.3G129600 Sevir.5G431600 Sevir.2G317000 Sevir.8G024500 Sevir.7G053700 Sevir.9G413600 Sevir.1G374400
Sevir.7G098500 Sevir.3G188700 Sevir.6G018900 Sevir.2G078100 Sevir.7G176200 Sevir.2G002100 Sevir.9G038600 Sevir.3G250700 Sevir.8G155300 Sevir.7G264400 Sevir.1G027300 Sevir.6G234100 Sevir.4G279000 Sevir.5G226400 Sevir.9G474900 Sevir.9G370200 Sevir.3G387000 Sevir.7G148000 Sevir.9G527100 Sevir.1G178700 Sevir.4G201700 Sevir.3G317900 Sevir.2G135700 Sevir.5G390700 Sevir.2G306700
Sevir.2G329200 Sevir.2G259400 Sevir.9G582200 Sevir.J014200 Sevir.3G049300 Sevir.1G190800 Sevir.3G344400 Sevir.5G046100 Sevir.5G270800 Sevir.9G501900 Sevir.2G066300 Sevir.2G207700 Sevir.5G067500 Sevir.1G204600 Sevir.1G194900 Sevir.9G292800 Sevir.2G062600 Sevir.8G142400 Sevir.2G401100 Sevir.1G289600 Sevir.9G036400 Sevir.7G208000 Sevir.4G156600 Sevir.7G063200 Sevir.8G121900
Sevir.5G049000 Sevir.3G367400 Sevir.9G436300 Sevir.5G118100 Sevir.2G102200 Sevir.9G197600 Sevir.3G263800 Sevir.5G472400 Sevir.1G246000 Sevir.8G262200 Sevir.2G275000 Sevir.1G318400 Sevir.2G069000 Sevir.8G045300 Sevir.9G467200 Sevir.1G022000 Sevir.9G281400 Sevir.8G137500 Sevir.5G144100 Sevir.3G070500 Sevir.4G026800 Sevir.3G414900 Sevir.3G159700 Sevir.2G219200 Sevir.2G012900
Sevir.9G008500 Sevir.3G334000 Sevir.1G225600 Sevir.9G125300 Sevir.3G399200 Sevir.5G025500 Sevir.3G130300 Sevir.8G222600 Sevir.9G281000 Sevir.9G118700 Sevir.1G315400 Sevir.3G162000 Sevir.4G270800 Sevir.3G240100 Sevir.2G418100 Sevir.9G502100 Sevir.3G045300 Sevir.3G152500 Sevir.2G129200 Sevir.1G284900 Sevir.5G215300 Sevir.9G543900 Sevir.3G337400 Sevir.1G315300 Sevir.7G056100
Sevir.7G240700 Sevir.9G412700 Sevir.7G085600 Sevir.9G358300 Sevir.8G041300 Sevir.2G018300 Sevir.2G103500 Sevir.6G018800 Sevir.9G133100 Sevir.6G158300 Sevir.4G118100 Sevir.9G048000 Sevir.5G068100 Sevir.9G567800 Sevir.1G128700 Sevir.4G037700 Sevir.5G338600 Sevir.6G056200 Sevir.6G079900 Sevir.3G032000 Sevir.1G008400 Sevir.3G256900 Sevir.5G224300 Sevir.5G261400 Sevir.2G404400
Sevir.8G208800 Sevir.5G059300 Sevir.4G071700 Sevir.3G017500 Sevir.3G328500 Sevir.5G237000 Sevir.5G401900 Sevir.4G170000 Sevir.7G335900 Sevir.4G021200 Sevir.2G323500 Sevir.5G261000 Sevir.6G208800 Sevir.2G069900 Sevir.6G249000 Sevir.2G203000 Sevir.5G292300 Sevir.1G107600 Sevir.9G175700 Sevir.3G152400 Sevir.9G277600 Sevir.8G004500 Sevir.J007100 Sevir.6G019200 Sevir.4G304100
Sevir.6G199100 Sevir.2G032700 Sevir.2G165900 Sevir.3G118100 Sevir.6G157700 Sevir.2G033800 Sevir.7G191400 Sevir.5G123700 Sevir.7G258600 Sevir.2G372800 Sevir.9G063300 Sevir.2G054300 Sevir.2G324200 Sevir.8G116700 Sevir.6G210100 Sevir.1G242800 Sevir.1G117300 Sevir.4G053300 Sevir.4G244400 Sevir.7G010300 Sevir.4G110700 Sevir.3G178700 Sevir.1G182200 Sevir.1G305100 Sevir.5G148300
Sevir.4G040300 Sevir.5G030400 Sevir.2G372700 Sevir.1G150900 Sevir.7G204100 Sevir.2G175900 Sevir.5G316300 Sevir.2G041700 Sevir.1G085800 Sevir.9G339500 Sevir.6G160000 Sevir.5G451900 Sevir.4G095500 Sevir.4G217500 Sevir.8G073600 Sevir.2G400300 Sevir.6G206500 Sevir.6G214400 Sevir.9G019600 Sevir.2G454500 Sevir.2G341500 Sevir.3G023700 Sevir.8G115400 Sevir.7G309700 Sevir.2G296200
Sevir.4G003200 Sevir.5G431000 Sevir.3G098700 Sevir.1G013200 Sevir.2G157900 Sevir.9G258500 Sevir.8G089400 Sevir.1G263000 Sevir.7G187500 Sevir.2G392500 Sevir.4G115400 Sevir.5G368200 Sevir.5G135600 Sevir.1G212800 Sevir.2G160000 Sevir.2G074400 Sevir.9G373300 Sevir.1G308600 Sevir.9G265400 Sevir.2G411300 Sevir.8G096300 Sevir.5G063300 Sevir.4G000400 Sevir.6G158400 Sevir.5G111600
Sevir.7G239200 Sevir.4G047500 Sevir.1G294700 Sevir.6G149800 Sevir.4G170500 Sevir.1G325000 Sevir.8G057000 Sevir.5G031800 Sevir.3G228600 Sevir.3G184800 Sevir.9G064500 Sevir.2G044900 Sevir.8G172200 Sevir.3G263700 Sevir.5G142200 Sevir.3G394100 Sevir.5G017100 Sevir.9G055300 Sevir.8G105400 Sevir.9G142900 Sevir.2G100500 Sevir.3G028800 Sevir.2G083400 Sevir.7G028900 Sevir.6G221300
Sevir.5G013000 Sevir.5G349700 Sevir.9G370400 Sevir.3G109600 Sevir.1G311700 Sevir.2G067200 Sevir.2G392600 Sevir.7G171200 Sevir.2G076300 Sevir.4G038500 Sevir.4G126800 Sevir.2G376800 Sevir.1G033500 Sevir.8G147500 Sevir.8G068500 Sevir.2G268400 Sevir.4G078200 Sevir.3G352000 Sevir.7G245800 Sevir.3G322600 Sevir.9G322700 Sevir.9G140800 Sevir.9G229700 Sevir.9G076300 Sevir.2G130300
Sevir.J006000 Sevir.8G259700 Sevir.3G245800 Sevir.7G261700 Sevir.4G061500 Sevir.5G200600 Sevir.4G155800 Sevir.3G078500 Sevir.3G414300 Sevir.7G231700 Sevir.3G188000 Sevir.5G418000 Sevir.5G059400 Sevir.5G208600 Sevir.1G008700 Sevir.9G565800 Sevir.5G402300 Sevir.2G002200 Sevir.7G289500 Sevir.6G017000 Sevir.6G135100 Sevir.7G046500 Sevir.2G385400 Sevir.4G236900 Sevir.2G326400
Sevir.1G033200 Sevir.4G078700 Sevir.9G052300 Sevir.8G251700 Sevir.5G067400 Sevir.9G500200 Sevir.6G052500 Sevir.9G325600 Sevir.8G249200 Sevir.7G303800 Sevir.1G099600 Sevir.3G211200 Sevir.4G259200 Sevir.3G365600 Sevir.2G325700 Sevir.1G253200 Sevir.3G417100 Sevir.7G124100 Sevir.8G049700 Sevir.9G317200 Sevir.4G034800 Sevir.3G015000 Sevir.8G105500 Sevir.5G090300 Sevir.2G361200
Sevir.7G087400 Sevir.8G108300 Sevir.7G292900 Sevir.1G105200 Sevir.5G118400 Sevir.8G051800 Sevir.5G324500 Sevir.1G303000 Sevir.4G010600 Sevir.7G274500 Sevir.2G321200 Sevir.4G009000 Sevir.1G010800 Sevir.6G049200 Sevir.4G177800 Sevir.5G364000 Sevir.9G033400 Sevir.6G179500 Sevir.2G242700 Sevir.9G557200 Sevir.9G531700 Sevir.4G253600 Sevir.3G298400 Sevir.9G385600 Sevir.3G415600
Sevir.1G220500 Sevir.8G161900 Sevir.9G171300 Sevir.4G115000 Sevir.2G060900 Sevir.2G096900 Sevir.5G154100 Sevir.9G568600 Sevir.4G063600 Sevir.3G114100 Sevir.2G042200 Sevir.6G117700 Sevir.1G078800 Sevir.8G057600 Sevir.1G368900 Sevir.2G024300 Sevir.5G412900 Sevir.9G405900 Sevir.7G304200 Sevir.5G409700 Sevir.9G532400 Sevir.9G462700 Sevir.1G010600 Sevir.9G123400 Sevir.1G087100
Sevir.2G080000 Sevir.5G196100 Sevir.9G341500 Sevir.9G360600 Sevir.5G148900 Sevir.9G510000 Sevir.8G098900 Sevir.5G115300 Sevir.7G313800 Sevir.2G190900 Sevir.9G126100 Sevir.8G128700 Sevir.2G375300 Sevir.2G283000 Sevir.8G229300 Sevir.8G063700 Sevir.5G181200 Sevir.7G321600 Sevir.9G126500 Sevir.3G192000 Sevir.7G308700 Sevir.3G194400 Sevir.7G304100 Sevir.3G427500 Sevir.5G048400
Sevir.4G034600 Sevir.5G369400 Sevir.6G210900 Sevir.4G001100 Sevir.1G090000 Sevir.8G259000 Sevir.J002500 Sevir.4G113000 Sevir.9G385700 Sevir.7G305100 Sevir.4G199600 Sevir.3G045200 Sevir.8G023000 Sevir.5G274000
